A KEGG organism pathway
Organism: Thermobifida halotolerans (Prokaryotes > Bacteria > Actinomycetota > Thermobifida)
Derived from the reference map by orthology, which does not show that the pathway is active here.

[Reaction sequence 1]
(1) L-Methionine => S-Adenosyl-L-methionine. Orthophosphate + Diphosphate + S-Adenosyl-L-methionine <=> ATP + L-Methionine + H2O (R00177, EC 2.5.1.6). Catalysed by S-adenosylmethionine synthetase: NI17_002715.
(2) S-Adenosyl-L-methionine => S-Adenosyl-L-homocysteine. S-Adenosyl-L-methionine + DNA cytosine <=> S-Adenosyl-L-homocysteine + 5-Methylcytosine in DNA (R04858, EC 2.1.1.37). Catalysed by DNA (cytosine-5)-methyltransferase 1: dcm (NI17_019075).
(3) S-Adenosyl-L-homocysteine => L-Homocysteine. S-Adenosyl-L-homocysteine + H2O <=> Adenosine + L-Homocysteine (R00192, EC 3.13.2.1). Catalysed by adenosylhomocysteinase: NI17_015335.
(4) L-Serine + L-Homocysteine => L-Cystathionine. L-Serine + L-Homocysteine <=> L-Cystathionine + H2O (R01290, EC 4.2.1.22). Catalysed by cystathionine beta-synthase: NI17_022900.

[Reaction sequence 2 (genes listed for only part of it)]
(1) L-Aspartate => 4-Phospho-L-aspartate. ATP + L-Aspartate <=> ADP + 4-Phospho-L-aspartate (R00480, EC 2.7.2.4). Catalysed by aspartate kinase: NI17_020320.
(2) 4-Phospho-L-aspartate => L-Aspartate 4-semialdehyde. L-Aspartate 4-semialdehyde + Orthophosphate + NADP+ <=> 4-Phospho-L-aspartate + NADPH + H+ (R02291, EC 1.2.1.11). Catalysed by aspartate-semialdehyde dehydrogenase: NI17_020315.
(3) L-Aspartate 4-semialdehyde <=> L-Homoserine. L-Homoserine + NAD+ <=> L-Aspartate 4-semialdehyde + NADH + H+ (R01773, EC 1.1.1.3). Catalysed by homoserine dehydrogenase: NI17_014990. Alternatively: L-Homoserine + NADP+ <=> L-Aspartate 4-semialdehyde + NADPH + H+ (R01775, EC 1.1.1.3). Catalysed by homoserine dehydrogenase: NI17_014990.
(4) L-Homoserine <=> O-Succinyl-L-homoserine. Succinyl-CoA + L-Homoserine <=> CoA + O-Succinyl-L-homoserine (R01777, EC 2.3.1.46). Catalysed by homoserine O-acetyltransferase/O-succinyltransferase: NI17_017650.
(5) O-Succinyl-L-homoserine => L-Cystathionine. O-Succinyl-L-homoserine + L-Cysteine <=> L-Cystathionine + Succinate (R03260, EC 2.5.1.48). Catalysed by cystathionine gamma-synthase: NI17_022910.
(6) From the product of step 3: L-Homoserine => O-Phospho-L-homoserine. ATP + L-Homoserine <=> ADP + O-Phospho-L-homoserine (R01771, EC 2.7.1.39). Catalysed by homoserine kinase: NI17_014980.
(7) O-Phospho-L-homoserine => L-Cystathionine. Reaction R13363. No gene is listed for this step.
(8) L-Cystathionine => L-Homocysteine. Reaction R01286. No gene is listed for this step.
(9) L-Homocysteine => L-Methionine. 5-Methyltetrahydrofolate + L-Homocysteine <=> Tetrahydrofolate + L-Methionine (R00946, EC 2.1.1.13). Catalysed by 5-methyltetrahydrofolate--homocysteine methyltransferase: metH (NI17_011155).

[Further reactions]
- S-Adenosylmethioninamine => 5'-Methylthioadenosine. S-Adenosylmethioninamine + Putrescine <=> 5'-Methylthioadenosine + Spermidine (R01920, EC 2.5.1.16). Catalysed by spermidine synthase: NI17_013915.
- 5'-Methylthioadenosine => S-Methyl-5-thio-D-ribose 1-phosphate. 5'-Methylthioadenosine + Orthophosphate <=> Adenine + S-Methyl-5-thio-D-ribose 1-phosphate (R01402, EC 2.4.2.28). Catalysed by purine-nucleoside/S-methyl-5'-thioadenosine phosphorylase / adenosine deaminase: pgeF (NI17_002985).
- O-Acetyl-L-serine + Hydrogen sulfide => L-Cysteine. O-Acetyl-L-serine + Hydrogen sulfide <=> L-Cysteine + Acetate (R00897, EC 2.5.1.47). Catalysed by cysteine synthase: NI17_010770.
- Methanethiol => L-Methionine. O-Acetyl-L-homoserine + Methanethiol <=> L-Methionine + Acetate (R00651, EC 2.5.1.49). Catalysed by O-acetylhomoserine (thiol)-lyase: NI17_017655, NI17_000095.
- L-Homoserine => O-Acetyl-L-homoserine. Acetyl-CoA + L-Homoserine <=> CoA + O-Acetyl-L-homoserine (R01776, EC 2.3.1.31). Catalysed by homoserine O-acetyltransferase/O-succinyltransferase: NI17_017650.
- O-Acetyl-L-homoserine => L-Homocysteine. O-Acetyl-L-homoserine + Hydrogen sulfide <=> L-Homocysteine + Acetate (R01287, EC 2.5.1.49). Catalysed by O-acetylhomoserine (thiol)-lyase: NI17_017655, NI17_000095.
- O-Acetyl-L-homoserine => L-Homocysteine. O-Acetyl-L-homoserine + Thiosulfate + Thioredoxin + H+ <=> L-Homocysteine + Sulfite + Thioredoxin disulfide + Acetate (R02026). Catalysed by cystathionine gamma-synthase: NI17_022910; O-acetylhomoserine (thiol)-lyase: NI17_017655, NI17_000095.
- O-Acetyl-L-homoserine => L-Cystathionine. O-Acetyl-L-homoserine + L-Cysteine <=> L-Cystathionine + Acetate (R03217, EC 2.5.1.48). Catalysed by cystathionine gamma-synthase: NI17_022910.
- O-Succinyl-L-homoserine => 2-Oxobutanoate. O-Succinyl-L-homoserine + H2O <=> 2-Oxobutanoate + Succinate + Ammonia (R00999, EC 2.5.1.48). Catalysed by cystathionine gamma-synthase: NI17_022910.
- 2-Oxobutanoate <=> (S)-2-Aminobutanoate. (S)-2-Aminobutanoate + 2-Oxoglutarate <=> 2-Oxobutanoate + L-Glutamate (R10991, EC 2.6.1.42). Catalysed by branched-chain amino acid aminotransferase: NI17_023915, NI17_012970.
- O-Succinyl-L-homoserine => L-Homocysteine. O-Succinyl-L-homoserine + Hydrogen sulfide <=> L-Homocysteine + Succinate (R01288, EC 2.5.1.48). Catalysed by cystathionine gamma-synthase: NI17_022910.
- 3-Sulfino-L-alanine => 3-Sulfinylpyruvate. 3-Sulfino-L-alanine + 2-Oxoglutarate <=> 3-Sulfinylpyruvate + L-Glutamate (R02619, EC 2.6.1.1). Catalysed by aspartate aminotransferase: NI17_014040, NI17_016295.
- Mercaptopyruvate => Pyruvate. Mercaptopyruvate + Thioredoxin <=> Hydrogen sulfide + Pyruvate + Thioredoxin disulfide (R03105, EC 2.8.1.2). Catalysed by thiosulfate/3-mercaptopyruvate sulfurtransferase: NI17_022325, NI17_016655.
- L-Cysteine <=> Mercaptopyruvate. L-Cysteine + 2-Oxoglutarate <=> Mercaptopyruvate + Glutamate (R00896, EC 2.6.1.1). Catalysed by aspartate aminotransferase: NI17_014040, NI17_016295.
- L-Cysteate <=> 3-Sulfopyruvate. L-Cysteate + 2-Oxoglutarate <=> 3-Sulfopyruvate + L-Glutamate (R02433, EC 2.6.1.1). Catalysed by aspartate aminotransferase: NI17_014040, NI17_016295.
- O-Phospho-L-serine <=> 3-Phosphonooxypyruvate. O-Phospho-L-serine + 2-Oxoglutarate <=> 3-Phosphonooxypyruvate + L-Glutamate (R04173, EC 2.6.1.52). Catalysed by phosphoserine aminotransferase: NI17_021625.
- 3-Phosphonooxypyruvate <=> 3-Phospho-D-glycerate. 3-Phospho-D-glycerate + NAD+ <=> 3-Phosphonooxypyruvate + NADH + H+ (R01513, EC 1.1.1.95). Catalysed by D-3-phosphoglycerate dehydrogenase / 2-oxoglutarate reductase: NI17_023905.
- O-Phospho-L-serine => L-Cysteine. O-Phospho-L-serine + Hydrogen sulfide <=> L-Cysteine + Orthophosphate (R07274, EC 2.5.1.47). Catalysed by cysteine synthase: NI17_010770.
- (2R)-3-Sulfolactate <=> 3-Sulfopyruvate. (2R)-3-Sulfolactate + NAD+ <=> 3-Sulfopyruvate + NADH + H+ (R07136, EC 1.1.1.37). Catalysed by malate dehydrogenase: NI17_020635.

The pathway described above: Cysteine and methionine metabolism - Thermobifida halotolerans
KEGG pathway thao00270
Class: Metabolism > Amino acid metabolism

[Modules complete in this genome]
- Methionine degradation (M00035)
